Organism: Ruficoccus amylovorans. Proteins placed by automatic annotation (unreviewed entries).

Sub-pathway: (R,R)-butane-2,3-diol from pyruvate
Step 2 of 3: acetolactate decarboxylase (EC 4.1.1.5). Genes: budA (H5P28_07495, A0A842HC93)
  (2S)-2-acetolactate + H(+) = (R)-acetoin + CO2 [RHEA:21580]

Pathway: (R,R)-butane-2,3-diol biosynthesis (polyol metabolism) in Ruficoccus amylovorans.
